UDP-alpha-D-glucuronate biosynthesis in Thauera humireducens

Class: Nucleotide-sugar biosynthesis. Proteins placed by automatic annotation (unreviewed entries).

Sub-pathway: UDP-alpha-D-glucuronate from UDP-alpha-D-glucose
Step 1 of 1: UDP-glucose 6-dehydrogenase (EC 1.1.1.22). Genes: AC731_011180 (A0A127K676), AC731_013095 (A0A127K770)
  UDP-alpha-D-glucose + 2 NAD(+) + H2O = UDP-alpha-D-glucuronate + 2 NADH + 3 H(+) [RHEA:23596]
